AGORA2 Pseudomonas putida PC2: Naphthalene degradation
Organism: Pseudomonas putida PC2
3 reactions and 1 gene.
Reactions are grouped by the subsystem they have in other AGORA2 strains.

1. salicylate,NADH:oxygen oxidoreductase (HSNOOX), EC 1.14.13.1
   4-Hydroxymethylsalicylate + 2 H+ + NADH + O2 → 4-Hydroxymethylcatechol + CO2 + H2O + NAD+  (cytoplasm)
   Genes: Pseudomonas_putida_PC2__.RAST.CDS.1134

2. salicylate,NADH:oxygen oxidoreductase (MCREAOOX), EC 1.14.13.1
   2 H+ + m-Cresotic acid + NADH + O2 → 4-Methylcatechol + CO2 + H2O + NAD+  (cytoplasm)
   Genes: Pseudomonas_putida_PC2__.RAST.CDS.1134

3. salicylate,NADH:oxygen oxidoreductase (SNOOX), EC 1.14.13.1
   3-Methylsalicylate + 2 H+ + NADH + O2 → 3-Methylcatechol + CO2 + H2O + NAD+  (cytoplasm)
   Genes: Pseudomonas_putida_PC2__.RAST.CDS.1134